Pathway: Streptomycin biosynthesis - Massilia litorea
KEGG pathway mlir00521
Organism: Massilia litorea (Prokaryotes > Bacteria > Betaproteobacteria > Massilia)
Derived from the reference map by orthology, which does not show that the pathway is active here.
Class: Metabolism > Biosynthesis of other secondary metabolites

Streptomycin is an aminocyclitol-aminoglycoside antibiotic produced by Streptomyces griseus. Streptomycin consists of aminocyclitol (streptidine), 6-deoxyhexose (streptose), and N-methyl-L-glucosamine moieties, which are formed by independent biosynthetic pathways. All of the moieties are derived from D-glucose. The streptidine moiety is synthesized via myo-inositol, which is then oxidized at C-1 and transaminated to give scyllo-inosamine. After phosphorylation, the compound is transamidinated by arginine. The same procedure is repeated at the C-3 position. The streptose moiety is made from D-glucose via a dTDP-glucose pathway. The exact biosynthetic route for the N-methyl-L-glucosamine moiety is unknown, though the biosynthetic gene cluster have been proposed.

## dTDP-L-Rha biosynthesis, Glc-1P => dTDP-L-Rha (module M00793, complete in this genome)
1. D-Glucose 1-phosphate => dTDP-glucose. dTTP + D-Glucose 1-phosphate <=> Diphosphate + dTDP-glucose (R02328, EC 2.7.7.24). Catalysed by glucose-1-phosphate thymidylyltransferase: rfbA (LPB04_09135), rfbA (LPB04_09560).
2. dTDP-glucose => dTDP-4-oxo-6-deoxy-D-glucose. dTDP-glucose <=> dTDP-4-oxo-6-deoxy-D-glucose + H2O (R06513, EC 4.2.1.46). Catalysed by dTDP-glucose 4,6-dehydratase: rfbB (LPB04_09565), rfbB (LPB04_10890).
3. dTDP-4-oxo-6-deoxy-D-glucose <=> dTDP-4-dehydro-beta-L-rhamnose (R06514, EC 5.1.3.13). Catalysed by dTDP-4-dehydrorhamnose 3,5-epimerase: rfbC (LPB04_10895).
4. dTDP-4-dehydro-beta-L-rhamnose => dTDP-L-rhamnose. dTDP-L-rhamnose + NADP+ <=> dTDP-4-dehydro-beta-L-rhamnose + NADPH + H+ (R02777, EC 1.1.1.133). Catalysed by dTDP-4-dehydrorhamnose reductase: LPB04_09695, LPB04_22850.

## Further reactions
- D-Glucose 1-phosphate <=> D-Glucose 6-phosphate (R08639, EC 5.4.2.2). Catalysed by phosphoglucomutase: LPB04_10105; phosphomannomutase / phosphoglucomutase: LPB04_09150.
- 1D-myo-Inositol 3-phosphate => myo-Inositol. 1D-myo-Inositol 3-phosphate + H2O <=> myo-Inositol + Orthophosphate (R01187, EC 3.1.3.25). Catalysed by myo-inositol-1(or 4)-monophosphatase: LPB04_21235.
- D-Glucose => D-Glucose 6-phosphate. ATP + D-Glucose <=> ADP + D-Glucose 6-phosphate (R00299, EC 2.7.1.2). Catalysed by glucokinase: LPB04_00310, LPB04_10125, LPB04_10165.

## Modules complete in this genome
- dTDP-L-Rha biosynthesis, Glc-1P => dTDP-L-Rha (M00793)
